Lipid metabolism > lipid degradation > phospholipase activities > phospholipase A2 activities > phospholipase A2 (pPLA2-II)
Avicennia marina, MapMan bin assignment (PLAZA 5.0)

Identifier: 5.7.2.2.3
Parent bin: Lipid metabolism > lipid degradation > phospholipase activities > phospholipase A2 activities

Genes assigned to this bin (2):
- MSTRG.2900
- MSTRG.2132
